Oxidative phosphorylation in Brachidontes pharaonis

Class: Energy metabolism. Proteins placed by automatic annotation (unreviewed entries).

Member: cytochrome-c oxidase (EC 7.1.1.9). Genes: COI (Q5CBU7)
  4 Fe(II)-[cytochrome c] + O2 + 8 H(+)(in) = 4 Fe(III)-[cytochrome c] + 2 H2O + 4 H(+)(out) [RHEA:11436]
